A KEGG organism pathway
Organism: Methanofervidicoccus sp. A16 (Prokaryotes > Archaea > Methanobacteriota > Methanofervidicoccus)
Genes are placed on KEGG's reference pathway by orthology. The organism may not use every step.

Reactions:
* UDP-glucose <=> UDP-glucuronate. UDP-glucose + H2O + 2 NAD+ <=> UDP-glucuronate + 2 NADH + 2 H+ (R00286, EC 1.1.1.22). Catalysed by UDPglucose 6-dehydrogenase: CFE53_01615.
* D-Glucose 1-phosphate => UDP-glucose. UTP + D-Glucose 1-phosphate <=> Diphosphate + UDP-glucose (R00289, EC 2.7.7.9). Catalysed by UTP--glucose-1-phosphate uridylyltransferase: galU (CFE53_05775).
* D-Ribulose 5-phosphate <=> D-Xylulose 5-phosphate (R01529, EC 5.1.3.1). Catalysed by ribulose-phosphate 3-epimerase: rpe (CFE53_05250).
* D-Ribulose 1-phosphate <=> Glycerone phosphate + Glycolaldehyde (R12696, EC 4.1.2.17). Catalysed by L-fuculose-phosphate aldolase: CFE53_03685.

Name of this pathway: Pentose and glucuronate interconversions - Methanofervidicoccus sp. A16
KEGG pathway metf00040
Class: Metabolism > Carbohydrate metabolism
